Organism: Muricoccus pecuniae. Proteins placed by automatic annotation (unreviewed entries).

Member: mannonate dehydratase (EC 4.2.1.8). Genes: uxuA (FHS87_002128, A0A840XZ34)
  D-mannonate = 2-dehydro-3-deoxy-D-gluconate + H2O [RHEA:20097]

Pathway: pentose and glucuronate interconversion (carbohydrate metabolism) in Muricoccus pecuniae.
